ADCYAP1
Organism: Homo sapiens
Evidence: text mining, prediction, high-throughput screens or automatic expansion of pathway diagrams; not curated as such by hand
Identifier: P18509
Protein name: Pituitary adenylate cyclase-activating polypeptide

Text-mined or predicted regulation:
NKX2-1 (Homeobox protein Nkx-2.1) induces transcription of ADCYAP1 [GEREDB; PMID 12122016, 17464199, 19285000]
FOS (Protein c-Fos) induces transcription of ADCYAP1 [ExTRI, PAZAR, DoRothEA confidence D; PMID 19342443, 24018543]
KLF6 (Krueppel-like factor 6) induces transcription of ADCYAP1 [ExTRI; PMID 10646500, 21329727]
PGR (Progesterone receptor) induces transcription of ADCYAP1 [GEREDB; PMID 10537148, 11027674]
JUN (Transcription factor Jun) induces transcription of ADCYAP1 [ExTRI; PMID 24018543]
JUNB (Transcription factor JunB) induces transcription of ADCYAP1 [ExTRI; PMID 19342443]
NFIC (Nuclear factor 1 C-type) induces transcription of ADCYAP1 [ExTRI; PMID 16606365]
NR4A1 (Nuclear receptor subfamily 4immunitygroup A member 1) induces transcription of ADCYAP1 [ExTRI; PMID 11320087]
NR4A3 (Nuclear receptor subfamily 4 group A member 3) induces transcription of ADCYAP1 [ExTRI; PMID 21824204]
NR5A1 (Steroidogenic factor 1) induces transcription of ADCYAP1 [ExTRI; PMID 12920232]
PLAGL1 (Zinc finger protein PLAGL1) induces transcription of ADCYAP1 [ExTRI; PMID 19346254]
REST (RE1-silencing transcription factor) represses transcription of ADCYAP1 [ENCODE-proximal, GEREDB; PMID 15056938]
TTF1 (Transcription termination factor 1) induces transcription of ADCYAP1 [ExTRI; PMID 12122016]
USF1 (Upstream stimulatory factor 1) induces transcription of ADCYAP1 [ExTRI; PMID 16006741]
Transcription factors without a cited paper, each regulates transcription of ADCYAP1: AR, CEBPA, CTCF, EGR1, FOXA1, GATA3, PRDM14, RUNX1, STAT1, TFAP2C [PAZAR, DoRothEA confidence D]; PCGF2 [ReMap, DoRothEA confidence D]; SUZ12 [ENCODE-proximal]